ACTR3: predicted functional interactions
Reactome functional interaction network. Organism: Homo sapiens.

- ACTR3 has a predicted functional interaction (classifier score) with ARPC5L (0.98), PPP1R12A (0.90), RPRD1B (0.94).